Regulon: maker-scaffold02275-augustus-gene-0.16 targets (part 7 of 24)
Species: Castanea mollissima
Database: PlantRegMap

Genes with the motif in their promoter, continued:
maker-scaffold02780-augustus-gene-0.25, maker-scaffold07710-augustus-gene-0.11, maker-scaffold00310-snap-gene-0.46, g26338, g28622, g24126, g71613, g26565, g2942, g29883, snap_masked-scaffold13416-abinit-gene-0.1, maker-scaffold02063-augustus-gene-0.8, maker-scaffold06310-augustus-gene-0.11, g30624, g31183, maker-scaffold09463-augustus-gene-0.8, g23106, g35923, g24868, g56385, g19604, g21444, maker-scaffold15411-snap-gene-0.4, maker-scaffold07461-augustus-gene-0.15, g19383,
maker-scaffold06189-snap-gene-0.18, snap_masked-scaffold00102-abinit-gene-0.7, g70080, g13315, g17933, g10488, maker-scaffold04239-augustus-gene-0.25, g11042, g70827, g64922, maker-scaffold00580-snap-gene-0.36, g73651, g58627, augustus_masked-scaffold04813-abinit-gene-0.5, maker-scaffold07006-snap-gene-0.13, g12826, augustus_masked-scaffold08538-abinit-gene-0.2, g25303, g54521, g59405, snap_masked-scaffold01126-abinit-gene-0.19, g37086, augustus_masked-scaffold04154-abinit-gene-0.1, g33380, maker-scaffold17151-snap-gene-0.3,
snap_masked-scaffold22691-abinit-gene-0.1, g71388, g42475, maker-scaffold03066-snap-gene-0.25, g21658, maker-scaffold03649-augustus-gene-0.18, g46698, g71910, maker-scaffold13870-augustus-gene-0.6, g43452, augustus_masked-scaffold25103-abinit-gene-0.1, maker-scaffold03062-augustus-gene-0.26, g35724, g21198, g13650, maker-scaffold00413-snap-gene-0.45, g18139, maker-scaffold03241-augustus-gene-0.19, augustus_masked-scaffold01785-abinit-gene-0.11, maker-scaffold00183-augustus-gene-0.35, g2984, g65454, maker-scaffold02243-snap-gene-0.33, g70495, g30813,
g56205, g33784, augustus_masked-scaffold00986-abinit-gene-0.8, g38821, maker-scaffold06117-snap-gene-0.11, g10253, g4490, g2263, maker-scaffold17655-augustus-gene-0.5, maker-scaffold02260-augustus-gene-0.22, g18016, maker-scaffold18129-snap-gene-0.4, g33921, augustus_masked-scaffold01167-abinit-gene-0.2, augustus_masked-scaffold09509-abinit-gene-0.4, g69017, maker-scaffold04146-augustus-gene-0.20, g41597, snap_masked-scaffold02732-abinit-gene-0.12, maker-scaffold02393-snap-gene-0.28, g61691, g29588, g32167, g56718, g59682,
g15437, g55910, g61785, g5109, g19075, augustus_masked-scaffold00111-abinit-gene-0.11, g32986, g44856, g50433, g19448, g70537, g61865, g39719, maker-scaffold06063-snap-gene-0.17, augustus_masked-scaffold02293-abinit-gene-0.0, augustus_masked-scaffold09879-abinit-gene-0.0, g65353, maker-scaffold09784-augustus-gene-0.10, g51125, g33556, maker-scaffold00347-augustus-gene-0.37, g14576, g34277, g12771, g68135,
g76359, augustus_masked-scaffold13436-abinit-gene-0.0, g79305, g9017, g48679, g19298, g70584, g6175, g21370, g80180, g26833, augustus_masked-scaffold13619-abinit-gene-0.0, g9662, g21005, augustus_masked-scaffold00682-abinit-gene-0.13, g63052, maker-scaffold12826-augustus-gene-0.9, maker-scaffold39213-augustus-gene-0.2, g13557, maker-scaffold00802-snap-gene-0.46, g9980, maker-scaffold04531-snap-gene-0.24, augustus_masked-scaffold00784-abinit-gene-0.8, g9459, g29221,
maker-scaffold03571-snap-gene-0.18, g46585, maker-scaffold00978-augustus-gene-0.43, maker-scaffold13640-augustus-gene-0.3, g34345, maker-scaffold01582-snap-gene-0.41, g40167, augustus_masked-scaffold02701-abinit-gene-0.2, g55475, maker-scaffold06547-snap-gene-0.18, g13595, maker-scaffold01501-augustus-gene-0.25, g55582, g26066, snap_masked-scaffold04619-abinit-gene-0.18, g74182, g8894, g47185, g30507, maker-scaffold03465-snap-gene-0.17, g31053, maker-scaffold02425-snap-gene-0.25, g9350, g24366, g21717,
g52881, g48098, g38909, maker-scaffold02644-snap-gene-0.40, g43607, maker-scaffold00415-augustus-gene-0.24, g55586, maker-scaffold02296-snap-gene-0.32, g63705, maker-scaffold07192-snap-gene-0.15, g42963, maker-scaffold01735-snap-gene-0.37, g68099, g50217, maker-scaffold04481-snap-gene-0.17, maker-scaffold00026-snap-gene-1.45, maker-scaffold02976-snap-gene-0.20, augustus_masked-scaffold00365-abinit-gene-0.12, g42701, augustus_masked-scaffold32540-abinit-gene-0.0, maker-scaffold20184-snap-gene-0.5, maker-scaffold05403-snap-gene-0.22, g47711, maker-scaffold22517-augustus-gene-0.6, g17660,
g3593, g49959, g4306, g12024, maker-scaffold09989-snap-gene-0.5, g44857, maker-scaffold12068-augustus-gene-0.10, g68682, g36734, g42560, augustus_masked-scaffold17773-abinit-gene-0.1, g73880, g22415, augustus_masked-scaffold03340-abinit-gene-0.4, g46170, g21551, snap_masked-scaffold11831-abinit-gene-0.6, g55717, maker-scaffold03603-augustus-gene-0.23, maker-scaffold00873-snap-gene-0.36, g59236, maker-scaffold02741-augustus-gene-0.23, g46826, maker-scaffold05926-augustus-gene-0.13, g68636,
g45099, g20731, g3920, g18667, augustus_masked-scaffold00339-abinit-gene-0.3, maker-scaffold00754-snap-gene-0.37, g33520, g35327, maker-scaffold03483-snap-gene-0.24, g28398, g65821, g46960, augustus_masked-scaffold12261-abinit-gene-0.0, g9373, maker-scaffold01558-snap-gene-0.26, maker-scaffold07419-snap-gene-0.22, g66802, g18055, g7050, maker-scaffold01985-augustus-gene-0.16, augustus_masked-scaffold07111-abinit-gene-0.3, g17538, g27336, g3665, g16994,
g34615, g51713, g33241, maker-scaffold15191-snap-gene-0.4, g24417, g61194, g9964, g48096, g41026, maker-scaffold13309-augustus-gene-0.8, g72535, maker-scaffold00104-augustus-gene-1.42, g6382, g67409, g31098, augustus_masked-scaffold17448-abinit-gene-0.2, g15688, g22824, maker-scaffold00328-augustus-gene-0.40, maker-scaffold04188-snap-gene-0.17, maker-scaffold02596-snap-gene-0.32, maker-scaffold00068-snap-gene-0.50, augustus_masked-scaffold02618-abinit-gene-0.11, g34261, g26967,
maker-scaffold00403-snap-gene-0.30, g27092, g21519, g21977, g13549, g7630, augustus_masked-scaffold00967-abinit-gene-0.18, g39813, augustus_masked-scaffold05968-abinit-gene-0.5, g77525, g46220, g69327, g24387, g44617, g74175, maker-scaffold05334-snap-gene-0.31, augustus_masked-scaffold11230-abinit-gene-0.5, g51648, g24771, g27318, g35757, snap_masked-scaffold00861-abinit-gene-0.14, g22840, g34982, g68184,
g28994, g12083, g60931, augustus_masked-scaffold02643-abinit-gene-0.2, g54217, g65642, g16803, g27853, g2761, g12975, maker-scaffold22420-augustus-gene-0.2, g38594, maker-scaffold05703-snap-gene-0.8, g17568, g11560, g72729, g31394, g46604, g48062, g26841, g59724, snap_masked-scaffold09458-abinit-gene-0.3, g9661, maker-scaffold03012-snap-gene-0.25, g19391,
g74259, maker-scaffold02522-augustus-gene-0.15, maker-scaffold15629-snap-gene-0.6, g76701, augustus_masked-scaffold19696-abinit-gene-0.0, maker-scaffold10544-augustus-gene-0.3, g24924, g52999, g34366, augustus_masked-scaffold04480-abinit-gene-0.2, g10640, g9385, g32575, g49907, g26844, g148, snap_masked-scaffold23927-abinit-gene-0.2, augustus_masked-scaffold16374-abinit-gene-0.0, g35801, g42723, g2460, maker-scaffold01289-snap-gene-0.36, maker-scaffold05361-augustus-gene-0.17, snap_masked-scaffold27591-abinit-gene-0.1, g24362,
g10156, augustus_masked-scaffold02503-abinit-gene-0.3, g4422, augustus_masked-scaffold11634-abinit-gene-0.1, g77342, maker-scaffold05478-augustus-gene-0.14, augustus_masked-scaffold23899-abinit-gene-0.0, snap_masked-scaffold02550-abinit-gene-0.19, g10969, g5945, maker-scaffold15871-snap-gene-0.8, g5520, maker-scaffold13792-snap-gene-0.4, g3468, g6114, g13053, g66701, maker-scaffold13110-snap-gene-0.12, g11392, augustus_masked-scaffold01548-abinit-gene-0.13, maker-scaffold05832-snap-gene-0.6, g21673, maker-scaffold00646-augustus-gene-0.39, snap_masked-scaffold01582-abinit-gene-0.27, augustus_masked-scaffold14876-abinit-gene-0.1,
g17728, augustus_masked-scaffold02550-abinit-gene-0.7, maker-scaffold01695-snap-gene-0.26, g15064, g28328, g6227, g27332, g15291, maker-scaffold17239-snap-gene-0.4, g32104, g64244, g10565, maker-scaffold02841-augustus-gene-0.28, maker-scaffold02406-augustus-gene-0.23, g18272, g54364, g11532, maker-scaffold02332-augustus-gene-0.29, g19238, augustus_masked-scaffold02957-abinit-gene-0.7, g44883, g36233, maker-scaffold07216-augustus-gene-0.9, g16212, augustus_masked-scaffold00799-abinit-gene-0.10,
augustus_masked-scaffold12280-abinit-gene-0.3, g50370, g3093, g50018, g10816, maker-scaffold07442-snap-gene-0.17, g55188, g14536, g30767, maker-scaffold05986-snap-gene-0.21, maker-scaffold12182-snap-gene-0.7, maker-scaffold01432-snap-gene-0.45, g25545, augustus_masked-scaffold05957-abinit-gene-0.3, g58789, g18349, g11763, g19256, g24107, g49315, g71288, maker-scaffold01290-augustus-gene-0.18, g36148, maker-scaffold02940-augustus-gene-0.17, maker-scaffold05224-augustus-gene-0.17,
g45521, maker-scaffold04142-snap-gene-0.17, g57764, maker-scaffold00246-augustus-gene-0.26, g74500, maker-scaffold15307-augustus-gene-0.6, maker-scaffold38015-augustus-gene-0.2, g12496, augustus_masked-scaffold08243-abinit-gene-0.1, augustus_masked-scaffold00167-abinit-gene-1.9, g45055, g37469, g55534, g36892, g1292, g48565, g57656, augustus_masked-scaffold01915-abinit-gene-0.10, maker-scaffold00676-augustus-gene-0.35, g37400, g10678, g37395, augustus_masked-scaffold20349-abinit-gene-0.0, maker-scaffold07573-augustus-gene-0.13, maker-scaffold14058-snap-gene-0.3,
g37522, g35321, g41616, g34710, g13121, g37473, g49426, augustus_masked-scaffold05391-abinit-gene-0.8, maker-scaffold22384-snap-gene-0.5, maker-scaffold00112-augustus-gene-0.18, maker-scaffold28341-snap-gene-0.4, g22502, g12404, augustus_masked-scaffold01905-abinit-gene-0.0, g2055, maker-scaffold00687-augustus-gene-0.38, maker-scaffold00866-snap-gene-0.55, g37900, g6032, augustus_masked-scaffold02242-abinit-gene-0.4, g68646, g63425, g74937, g15746, g50680,
g51995, maker-scaffold01410-augustus-gene-0.39, g69415, snap_masked-scaffold28800-abinit-gene-0.1, g29316, snap_masked-scaffold02634-abinit-gene-0.17, maker-scaffold01092-snap-gene-0.45, maker-scaffold08549-snap-gene-0.9, g24637, g42444, g5197, g45446, augustus_masked-scaffold14845-abinit-gene-0.0, maker-scaffold05421-snap-gene-0.17, g32426, g67451, maker-scaffold09364-augustus-gene-0.6, g26386, g4702, snap_masked-scaffold08136-abinit-gene-0.5, augustus_masked-scaffold08189-abinit-gene-0.1, maker-scaffold05730-snap-gene-0.21, maker-scaffold00960-snap-gene-0.43, g50237, g1126,
g68603, snap_masked-scaffold04233-abinit-gene-0.9, maker-scaffold01271-snap-gene-0.51, g4069, maker-scaffold08172-snap-gene-0.11, g15826, g78779, g57319, g30934, g24561, g26595, g48707, g8008, g6194, g16315, maker-scaffold18854-snap-gene-0.4, g2041, g16192, g5770, augustus_masked-scaffold10435-abinit-gene-0.0, g1249, g42024, maker-scaffold17658-snap-gene-0.4, g29180, g73415,
maker-scaffold05112-snap-gene-0.16, g74798, snap_masked-scaffold00526-abinit-gene-0.26, maker-scaffold21916-snap-gene-0.2, g57781, g49320, g42983, g20127, g11490, g22803, g22769, maker-scaffold03129-augustus-gene-0.14, maker-scaffold06049-snap-gene-0.13, augustus_masked-scaffold06807-abinit-gene-0.0, g61213, maker-scaffold10140-augustus-gene-0.11, maker-scaffold02642-snap-gene-0.26, g39864, g72259, g33344, g61444, g23295, g34326, g30793, augustus_masked-scaffold28168-abinit-gene-0.0,
augustus_masked-scaffold05481-abinit-gene-0.1, maker-scaffold00128-snap-gene-0.42, g9612, maker-scaffold02657-snap-gene-0.23, g56256, g13007, g71453, g68299, g54915, g23764, g4552, g41851, g62340, maker-scaffold04408-augustus-gene-0.19, augustus_masked-scaffold03531-abinit-gene-0.0, maker-scaffold05750-snap-gene-0.17, g8287, g74656, g11878, maker-scaffold02077-snap-gene-0.44, g58300, g50196, g14277, g68076, g51720,
g49878, g1602, maker-scaffold00529-augustus-gene-0.24, g4234, maker-scaffold03776-augustus-gene-0.19, g35938, g64082, g12616, g41685, maker-scaffold00608-augustus-gene-0.31, g9835, g39845, g33559, augustus_masked-scaffold02728-abinit-gene-0.8, g38240, g19900, g44314, g54163, augustus_masked-scaffold00757-abinit-gene-0.3, maker-scaffold02002-snap-gene-0.40, g69148, g44581, g10345, g21494, g59881,
maker-scaffold30966-snap-gene-0.3, g70028, maker-scaffold01758-snap-gene-0.33, g29297, g61740, g3842, g3286, maker-scaffold02688-snap-gene-0.25, g30110, g32848, g61039, g76767, augustus_masked-scaffold03392-abinit-gene-0.2, augustus_masked-scaffold10867-abinit-gene-0.1, g26050, maker-scaffold18350-augustus-gene-0.3, g3621, maker-scaffold20909-snap-gene-0.6, maker-scaffold04336-snap-gene-0.28, augustus_masked-scaffold04572-abinit-gene-0.3, g55571, snap_masked-scaffold00400-abinit-gene-0.32, g68649, g51423, maker-scaffold08189-snap-gene-0.10,
g20900, maker-scaffold06703-augustus-gene-0.12, g19646, maker-scaffold03124-augustus-gene-0.14, snap_masked-scaffold06278-abinit-gene-0.16, augustus_masked-scaffold13221-abinit-gene-0.1, maker-scaffold01228-snap-gene-0.70, g59876, maker-scaffold01548-augustus-gene-0.47, g25778, g70659, augustus_masked-scaffold11661-abinit-gene-0.0, g42533, g28104, g49615, g20420, g22278, g22412, maker-scaffold06224-snap-gene-0.15, g61090, g40387, maker-scaffold10591-augustus-gene-0.10, augustus_masked-scaffold03935-abinit-gene-0.4, g70345, g39757,
g13553, maker-scaffold01292-snap-gene-0.33, maker-scaffold00819-augustus-gene-0.46, maker-scaffold01132-augustus-gene-0.37, g79111, g18783, g14117, maker-scaffold19679-augustus-gene-0.4, g69153, maker-scaffold10062-snap-gene-0.11, g26946, augustus_masked-scaffold02383-abinit-gene-0.6, maker-scaffold13601-snap-gene-0.5, maker-scaffold06594-snap-gene-0.24, maker-scaffold01684-snap-gene-0.36, g32926, g5588, g46571, g67752, g54933, snap_masked-scaffold01134-abinit-gene-0.30, g42047, g18063, g24160, g61562,
g7867, g11401, g76945, g13355, g63895, maker-scaffold02485-augustus-gene-0.26, g18427, g60899, augustus_masked-scaffold06517-abinit-gene-0.7, maker-scaffold11278-snap-gene-0.7, g47822, g72058, g28428, g29128, maker-scaffold05076-snap-gene-0.16, g6119, maker-scaffold19179-snap-gene-0.5, g45834, maker-scaffold05995-augustus-gene-0.13, maker-scaffold02342-augustus-gene-0.19, maker-scaffold07945-snap-gene-0.12, maker-scaffold05344-augustus-gene-0.14, g11967, g45969, augustus_masked-scaffold05912-abinit-gene-0.1,
g49026, g12594, snap_masked-scaffold08864-abinit-gene-0.6, g36099, g32832, maker-scaffold04604-augustus-gene-0.21, g25516, g44832, g3549, g44299, maker-scaffold03366-augustus-gene-0.13, g26308, g71466, g28926, g60570, g22428, snap_masked-scaffold03960-abinit-gene-0.18, g29192, augustus_masked-scaffold05093-abinit-gene-0.7, g69548, g55751, augustus_masked-scaffold11367-abinit-gene-0.3, maker-scaffold13241-snap-gene-0.6, g28934, maker-scaffold15618-snap-gene-0.6,
maker-scaffold04694-augustus-gene-0.20, g7239, maker-scaffold12776-snap-gene-0.9, g32476, maker-scaffold00059-augustus-gene-1.42, augustus_masked-scaffold00580-abinit-gene-0.7, snap_masked-scaffold24062-abinit-gene-0.2, g18948, g36446, snap_masked-scaffold04563-abinit-gene-0.3, g9073, g26239, g13745, g30743, g37568, g72517, g44213, snap_masked-scaffold33747-abinit-gene-0.1, g42406, maker-scaffold06819-augustus-gene-0.13, maker-scaffold01380-snap-gene-0.37, g40323, g17355, maker-scaffold08276-augustus-gene-0.17, maker-scaffold20397-snap-gene-0.3,
g25237, g12361, snap_masked-scaffold22456-abinit-gene-0.2, maker-scaffold12070-augustus-gene-0.9, g15920, maker-scaffold13352-snap-gene-0.5, g48204, g1102, g73125, g58984, g21939, g58966, g30826, g19192, maker-scaffold01564-augustus-gene-0.44, maker-scaffold31344-augustus-gene-0.3, augustus_masked-scaffold05509-abinit-gene-0.0, g15809, maker-scaffold00286-snap-gene-1.7, g11259, g37931, g21674, maker-scaffold04561-augustus-gene-0.18, g74512, maker-scaffold07121-snap-gene-0.6,
g27643, g33786, g4798, g52293, g27990, g25350, maker-scaffold03453-snap-gene-0.15, g64055, g37697, g10394, augustus_masked-scaffold05485-abinit-gene-0.0, g52964, maker-scaffold31068-augustus-gene-0.2, g52598, augustus_masked-scaffold00215-abinit-gene-1.6, g47132, g39401, g1563, g6643, maker-scaffold00871-augustus-gene-0.32, g43070, g8354, g70001, g31219, maker-scaffold00996-augustus-gene-0.45,
g11150, g67917, snap_masked-scaffold05671-abinit-gene-0.10, maker-scaffold00262-augustus-gene-0.24, g28050, maker-scaffold08239-snap-gene-0.14, augustus_masked-scaffold02163-abinit-gene-0.2, g21602, g14911, g54365, g15085, g48747, maker-scaffold12417-snap-gene-0.8, augustus_masked-scaffold02560-abinit-gene-0.0, g38458, maker-scaffold10585-snap-gene-0.8, augustus_masked-scaffold07489-abinit-gene-0.2, g26596, g21860, maker-scaffold14048-augustus-gene-0.2, g12978, maker-scaffold03983-snap-gene-0.26, g64334, g65881, g1652,
g51092, maker-scaffold06031-augustus-gene-0.16, g7770, g23637, maker-scaffold01311-augustus-gene-0.28, g41206, g13839, snap_masked-scaffold03653-abinit-gene-0.4, g66500, g75872, g72777, g12688, maker-scaffold04635-snap-gene-0.20, g5056, augustus_masked-scaffold08263-abinit-gene-0.1, g13623, g59107, g51157, g71418, maker-scaffold04891-snap-gene-0.29, maker-scaffold01522-augustus-gene-0.29, g15972, maker-scaffold09067-augustus-gene-0.3, g72722, g67910,
g47177, snap_masked-scaffold10873-abinit-gene-0.10, augustus_masked-scaffold02272-abinit-gene-0.5, g8277, maker-scaffold00333-snap-gene-1.16, maker-scaffold01136-augustus-gene-0.36, g54021, g38828, snap_masked-scaffold08102-abinit-gene-0.10, maker-scaffold00051-augustus-gene-1.41, g1559, g18891, g38777, g7741, augustus_masked-scaffold01963-abinit-gene-0.12, augustus_masked-scaffold00634-abinit-gene-0.18, maker-scaffold03466-augustus-gene-0.15, g11220, g17454, g45550, g30149, maker-scaffold02014-snap-gene-0.36, g49630, g29975, maker-scaffold10426-snap-gene-0.8,
maker-scaffold00348-augustus-gene-1.16, g1424, g23614, g4328, g13348, g53052, augustus_masked-scaffold03994-abinit-gene-0.2, maker-scaffold00807-snap-gene-0.30, g58608, g57526, g53010, maker-scaffold39538-snap-gene-0.1, g29543, g38976, g31852, g18732, g64232, g20030, maker-scaffold00651-snap-gene-0.47, maker-scaffold25972-snap-gene-0.5, g12322, g28557, g62083, maker-scaffold04399-augustus-gene-0.11, g2264,
maker-scaffold13063-augustus-gene-0.8, g50388, g60017, g58855, augustus_masked-scaffold01796-abinit-gene-0.9, maker-scaffold00002-augustus-gene-1.33, g27959, maker-scaffold00230-augustus-gene-1.25, maker-scaffold00054-augustus-gene-1.42, g26180, g42576, maker-scaffold00263-augustus-gene-0.30, snap_masked-scaffold20598-abinit-gene-0.0, g5466, g60941, g53405, g52143, snap_masked-scaffold04789-abinit-gene-0.7, g69504, g1653, g58918, maker-scaffold03170-augustus-gene-0.21, maker-scaffold00275-snap-gene-0.36, g47424, g67077,
g7450, augustus_masked-scaffold01135-abinit-gene-0.0, g64541, g19779, g16919, maker-scaffold07442-augustus-gene-0.15, g8443, g17408, g78563, g62388, augustus_masked-scaffold06962-abinit-gene-0.0, g70119, snap_masked-scaffold10299-abinit-gene-0.7, augustus_masked-scaffold04781-abinit-gene-0.2, g51034, g20555, augustus_masked-scaffold00123-abinit-gene-0.5, g29554, maker-scaffold11028-augustus-gene-0.5, g18759, maker-scaffold00402-snap-gene-1.25, g39384, g19906, g15138, g6593,
maker-scaffold00139-snap-gene-0.35, maker-scaffold00149-snap-gene-1.37, g24266, g2097, maker-scaffold26412-snap-gene-0.5, maker-scaffold11115-snap-gene-0.8, g27858, g21045, g21784, augustus_masked-scaffold00863-abinit-gene-0.10, g35752, maker-scaffold02153-augustus-gene-0.12, g75643, g33920, g27465, g5700, maker-scaffold06489-augustus-gene-0.16, maker-scaffold06803-snap-gene-0.14, g2667, g65886, g38980, maker-scaffold05903-snap-gene-0.22, g62693, maker-scaffold03585-augustus-gene-0.24, g37663,
g30396, g51994, g44169, g19522, augustus_masked-scaffold02231-abinit-gene-0.9, g26559, g44007, augustus_masked-scaffold00266-abinit-gene-0.12, g59872, g47614, maker-scaffold16119-snap-gene-0.10, g47312, maker-scaffold09975-snap-gene-0.9, maker-scaffold12151-augustus-gene-0.2, g3876, g25375, augustus_masked-scaffold01655-abinit-gene-0.6, g3964, g39425, g60830, snap_masked-scaffold00980-abinit-gene-0.22, g32664, g59265, g28907, g25892,
maker-scaffold16922-augustus-gene-0.4, g54480, g62958, g16915, g52961, g3905, maker-scaffold06108-augustus-gene-0.11, g39994, augustus_masked-scaffold04594-abinit-gene-0.4, g39951, g23805, g66868, g39578, g50939, maker-scaffold02878-augustus-gene-0.29, g29304, maker-scaffold06103-snap-gene-0.14, augustus_masked-scaffold03447-abinit-gene-0.1, maker-scaffold01075-snap-gene-0.49, g62250, g54007, maker-scaffold17774-augustus-gene-0.2, augustus_masked-scaffold17974-abinit-gene-0.0, augustus_masked-scaffold09382-abinit-gene-0.0, augustus_masked-scaffold03794-abinit-gene-0.0,
maker-scaffold08924-snap-gene-0.10, g20242, g66188, maker-scaffold11200-augustus-gene-0.8, g77265, maker-scaffold02305-snap-gene-0.40, g10893, maker-scaffold05984-snap-gene-0.17, g56444, snap_masked-scaffold01247-abinit-gene-0.32, g4084, maker-scaffold01098-augustus-gene-0.35, g66552, g19386, g29836, maker-scaffold02640-snap-gene-0.9, maker-scaffold24892-snap-gene-0.2, maker-scaffold25740-snap-gene-0.2, g7543, augustus_masked-scaffold08348-abinit-gene-0.3, g38927, g53905, g1866, g48692, g3564,
g43310, g54457, augustus_masked-scaffold29187-abinit-gene-0.0, g2727, g11408, g17142, snap_masked-scaffold06659-abinit-gene-0.9, maker-scaffold10775-snap-gene-0.11, g47977, augustus_masked-scaffold13986-abinit-gene-0.4, g15516, g23842, g75157, g50928, g64317, maker-scaffold02065-augustus-gene-0.31, g7905, g23647, g33004, snap_masked-scaffold03464-abinit-gene-0.12, g21192, g54142, augustus_masked-scaffold11968-abinit-gene-0.0, g76083, augustus_masked-scaffold00176-abinit-gene-0.12,
g80170, g31839, g37536, g14020, g10482, maker-scaffold02067-augustus-gene-0.25, g58548, g45638, g4250, g48781, g9514, g45835, g9045, g59613, g63527, g18858, g37022, g65246, maker-scaffold39815-snap-gene-0.3, g36513, g23386, augustus_masked-scaffold09775-abinit-gene-0.2, g47387, maker-scaffold00405-augustus-gene-1.10, augustus_masked-scaffold01904-abinit-gene-0.0,
maker-scaffold11746-augustus-gene-0.6, maker-scaffold03953-augustus-gene-0.14, g42538, augustus_masked-scaffold05871-abinit-gene-0.2, g7550, g21158, g17904, augustus_masked-scaffold27465-abinit-gene-0.0, g51642, g33586, g68078, snap_masked-scaffold01819-abinit-gene-0.20, g36373, augustus_masked-scaffold01632-abinit-gene-0.6, g38752, g27802, g42066, g46377, g6608, snap_masked-scaffold14059-abinit-gene-0.3, maker-scaffold06926-snap-gene-0.15, g13388, g12865, g34633, augustus_masked-scaffold05501-abinit-gene-0.4,
maker-scaffold01115-snap-gene-0.40, g64407, g73620, maker-scaffold01202-snap-gene-0.32, g5625, g26242, g42151, g43105, g79449, g17799, maker-scaffold07754-augustus-gene-0.5, g14350, g5042, maker-scaffold14644-augustus-gene-0.11, maker-scaffold04941-snap-gene-0.15, g70441, snap_masked-scaffold05120-abinit-gene-0.12, g31083, g51662, g44561, maker-scaffold09308-snap-gene-0.9, g54274, g20831, g730, maker-scaffold07094-snap-gene-0.10,
g58412, g27902, g35567, g28890, g26447, g41706, g71677, maker-scaffold03795-snap-gene-0.29, g38276, maker-scaffold12796-snap-gene-0.5, maker-scaffold01440-augustus-gene-0.31, maker-scaffold23975-augustus-gene-0.2, g53198, maker-scaffold07375-augustus-gene-0.17, g37654, g22118, augustus_masked-scaffold04704-abinit-gene-0.5, maker-scaffold02828-augustus-gene-0.10, g19160, maker-scaffold02002-snap-gene-0.37, g51955, g19818, g44860, g73739, g15093,
g59385, g44374, maker-scaffold01263-snap-gene-0.34, g30294, g32636, g31143, g60824, g75158, maker-scaffold00267-augustus-gene-0.23, g14894, maker-scaffold18731-snap-gene-0.6, g2848, g61792, g50735, g39577, augustus_masked-scaffold08269-abinit-gene-0.3, maker-scaffold06082-augustus-gene-0.16, g16725, g9345, maker-scaffold04663-augustus-gene-0.11, maker-scaffold27245-snap-gene-0.3, g50445, g48992, maker-scaffold13966-snap-gene-0.5, g7839,
maker-scaffold04312-snap-gene-0.21, snap_masked-scaffold10663-abinit-gene-0.9, g56811, g4079, snap_masked-scaffold08503-abinit-gene-0.5, g33436, maker-scaffold01479-augustus-gene-0.25, g24285, g68338, maker-scaffold00033-snap-gene-0.23, g66556, g44100, maker-scaffold01741-snap-gene-0.24, maker-scaffold00849-augustus-gene-0.39, maker-scaffold02622-snap-gene-0.18, g58123, augustus_masked-scaffold00666-abinit-gene-0.5, g54653, maker-scaffold11223-augustus-gene-0.8, g67633, g3762, g37057, maker-scaffold17971-snap-gene-0.9, maker-scaffold00503-augustus-gene-1.13, g9710,
g39419, g27769, augustus_masked-scaffold06371-abinit-gene-0.5, g53073, augustus_masked-scaffold23220-abinit-gene-0.0, g14147, g56028, g33390, g16158, augustus_masked-scaffold07973-abinit-gene-0.2, augustus_masked-scaffold03112-abinit-gene-0.0, g50426, g54687, g24200, g3078, g6394, maker-scaffold11370-augustus-gene-0.10, g32610, g16258, g64000, maker-scaffold13663-snap-gene-0.7, snap_masked-scaffold20220-abinit-gene-0.2, g31927, maker-scaffold03806-augustus-gene-0.25, g18545,
augustus_masked-scaffold30859-abinit-gene-0.0, g36405, augustus_masked-scaffold07924-abinit-gene-0.4, maker-scaffold00872-augustus-gene-0.32, maker-scaffold06427-augustus-gene-0.16, snap_masked-scaffold09961-abinit-gene-0.7, g33532, g1828, g9064, maker-scaffold00925-snap-gene-0.30, g59748, g44006, maker-scaffold00558-snap-gene-0.39, augustus_masked-scaffold37809-abinit-gene-0.0, g45017, g4156, maker-scaffold02289-augustus-gene-0.26, g69101, maker-scaffold05080-snap-gene-0.14, maker-scaffold00770-augustus-gene-0.40, augustus_masked-scaffold12915-abinit-gene-0.0, g17482, g24296, maker-scaffold13859-snap-gene-0.6, g18849,
snap_masked-scaffold00113-abinit-gene-0.34, maker-scaffold05573-augustus-gene-0.15, augustus_masked-scaffold29489-abinit-gene-0.0, maker-scaffold00062-snap-gene-0.24, g32401, maker-scaffold10043-augustus-gene-0.8, maker-scaffold02033-snap-gene-0.28, maker-scaffold02459-snap-gene-0.23, maker-scaffold03218-augustus-gene-0.21, augustus_masked-scaffold01727-abinit-gene-0.9, g64268, g68521, augustus_masked-scaffold13037-abinit-gene-0.1, g41975, g29378, g16561, g70023, g56070, maker-scaffold10389-snap-gene-0.9, augustus_masked-scaffold01565-abinit-gene-0.8, g36958, maker-scaffold08104-augustus-gene-0.4, g41419, g33946, g71883,
g13039, g70420, g23264, g6941, maker-scaffold01155-augustus-gene-0.30, augustus_masked-scaffold13843-abinit-gene-0.2, g14875, augustus_masked-scaffold05557-abinit-gene-0.0, maker-scaffold00287-augustus-gene-1.23, g47161, maker-scaffold03545-augustus-gene-0.17, g66969, g20948, g40356, g25889, maker-scaffold00785-snap-gene-0.55, g26528, g62181, g41999, g64013, g43435, g43572, maker-scaffold02630-augustus-gene-0.27, g76816, g40287,
maker-scaffold01661-augustus-gene-0.15, augustus_masked-scaffold11128-abinit-gene-0.1, maker-scaffold00849-snap-gene-0.42, g20637, g7378, g38211, g14829, g2257, g55422, maker-scaffold03657-augustus-gene-0.16, g57342, g74274, g26782, augustus_masked-scaffold02457-abinit-gene-0.6, maker-scaffold04084-augustus-gene-0.17, g72038, g12841, g30729, g54642, maker-scaffold23752-augustus-gene-0.2, maker-scaffold01098-augustus-gene-0.31, augustus_masked-scaffold04783-abinit-gene-0.0, g75339, g21217, g33289
